Path2Models BMID000000141152: Glucosinolate biosynthesis
Organism: Shewanella sp. (strain ANA-3)
4 reactions and 4 genes.
The model assigns no subsystems; reactions are grouped by the KEGG pathway of their KEGG reaction, so a group may be only a fragment of its pathway. Arrows are two-way because the pipeline did not curate directions.

1. L-methionine:2-oxo-acid aminotransferase, EC 2.6.1.-, 2.6.1.88
   4-methylthio-2-oxobutanoate + an L-amino acid <=> a 2-oxocarboxylate + L-methionine zwitterion  (intracellular)
   Genes: MetaCyc_GJ9K_3953_MONOMER

2. L-Valine:2-oxoglutarate aminotransferase, EC 2.6.1.42, 2.6.1.6
   3-methyl-2-oxobutanoate + L-glutamate <=> L-valine zwitterion + 2-oxoglutarate  (intracellular)
   Genes: Shewana3_3830 or Shewana3_1742 or Shewana3_2145 or MetaCyc_GJ9K_3953_MONOMER

3. L-Isoleucine:2-oxoglutarate aminotransferase, EC 2.6.1.42, 2.6.1.67
   2-oxoglutarate + L-isoleucine zwitterion <=> (S)-3-methyl-2-oxovalerate + L-glutamate  (intracellular)
   Genes: Shewana3_3830 or Shewana3_1742 or MetaCyc_GJ9K_3953_MONOMER

4. L-Leucine:2-oxoglutarate aminotransferase, EC 2.6.1.42, 2.6.1.6, 2.6.1.67
   4-methyl-2-oxopentanoate + L-glutamate <=> L-leucine zwitterion + 2-oxoglutarate  (intracellular)
   Genes: Shewana3_3830 or Shewana3_1742 or MetaCyc_GJ9K_3953_MONOMER

Genes: Shewana3_3830, Shewana3_1742, Shewana3_2145, MetaCyc_GJ9K_3953_MONOMER